Triacylglycerol biosynthesis in Bipolaris maydis C5

Class: Glycerolipid metabolism. Proteins placed by automatic annotation (unreviewed entries).

Member: diacylglycerol O-acyltransferase (EC 2.3.1.20). Genes: COCHEDRAFT_1137019 (M2UB23)
  an acyl-CoA + a 1,2-diacyl-sn-glycerol = a triacyl-sn-glycerol + CoA [RHEA:10868]
